(S)-3-hydroxy-3-methylglutaryl-CoA degradation in Claviceps africana

Class: Metabolic intermediate metabolism. Proteins placed by automatic annotation (unreviewed entries).

Sub-pathway: acetoacetate from (S)-3-hydroxy-3-methylglutaryl-CoA
Step 1 of 1: hydroxymethylglutaryl-CoA lyase (EC 4.1.3.4). Genes: E4U42_003562 (A0A8K0J7N8)
  (3S)-3-hydroxy-3-methylglutaryl-CoA = acetoacetate + acetyl-CoA [RHEA:24404]
